AF_7_iNP636_Coleaginosus_ATCC20509 (nhungpham1707/Cutaneo_GEM), a genome-scale metabolic model of Cutaneotrichosporon curvatum: subsystems with one or two reactions
The model file names no subsystems; reactions are grouped by the subsystem or pathway that their identifiers have in BiGG, VMH, KEGG or MetaCyc, so a group may be only a fragment of its pathway.

Biomass and maintenance functions
- ATP + H2O => ADP + phosphate + H+ in the [cytoplasm]. ATPase, cytosolic (EC 3.6.1.15, 3.6.1.3, 3.6.1.5), encoded by g6358.t1.

Fatty acid biosynthesis
- ATP + acetyl-CoA + bicarbonate <=> ADP + phosphate + H+ + malonyl-CoA in the [endoplasmic reticulum]. acetyl-CoA:carbon-dioxide ligase (ADP-forming), no gene assigned.

Citrate cycle
- ATP + citrate(3-) + CoA => acetyl-CoA + ADP + oxaloacetate(2-) + phosphate in the [cytoplasm]. ATP-citrate lyase, encoded by g3238.t1.